One subsystem of EMBL GEMs Mycobacterium arosiense ATCC BAA 1401 DSM 45069, a genome-scale metabolic model of Mycobacterium arosiense ATCC BAA 1401 DSM 45069: 4 reactions and 1 gene.
The model file names no subsystems; reactions are grouped by the subsystem or pathway that their identifiers have in BiGG, VMH, KEGG or MetaCyc, so a group may be only a fragment of its pathway.

- Farnesyl diphosphate + 7 Isopentenyl diphosphate => 7 Diphosphate + (E,E,E,E,E,E,E,Z,Z) Decaprenyl diphosphate in the cytosol. DCPDPS, no gene assigned.
- Isopentenyl diphosphate + (E,E,E,E,E,E,E,Z,Z) Decaprenyl diphosphate => Diphosphate + Undecaprenyl diphosphate in the cytosol. UDPDPS2, encoded by WP_083062984.1.
- Farnesyl diphosphate + 7 Isopentenyl diphosphate => 7 Diphosphate + All trans Decaprenyl diphosphate in the cytosol. Decaprenyl synthase (EC 2.5.1.91), no gene assigned.
- Isopentenyl diphosphate + All trans Decaprenyl diphosphate => Diphosphate + Undecaprenyl diphosphate in the cytosol. Undecaprenyl-diphosphate synthase, encoded by WP_083062984.1.

Subsystem: Polyprenyl Metabolism